Thymidylate biosynthesis in Geomonas paludis RG22

Genome GCF_023221575.1 (Thermodesulfobacteriota); 4 of 7 orthologous groups present.

- Dcd, dCTP deaminase (COG0717; EC 3.5.4.13): M1B72_RS21100 (WP_183344592.1, 172 aa)
- Dut, dUTP pyrophosphatase (dUTPase) (COG0756; EC 3.6.1.23): M1B72_RS06265 (WP_183349051.1, 146 aa)
- ThyX, Thymidylate synthase, FAD-dependent (COG1351; EC 2.1.1.148): M1B72_RS02055 (WP_183349275.1, 229 aa)
- Tmk, Thymidylate kinase (COG0125; EC 2.7.4.9): M1B72_RS16200 (WP_183347769.1, 214 aa)
Not found in this genome: NrdD (COG1328), Dut2 (COG4508), ThyA (COG0207)
